Riboflavin biosynthesis in Carnobacterium iners

Class: Cofactor biosynthesis. Proteins placed by automatic annotation (unreviewed entries).

Sub-pathway: 2-hydroxy-3-oxobutyl phosphate from D-ribulose 5-phosphate
Step 1 of 1: 3,4-dihydroxy-2-butanone-4-phosphate synthase (EC 4.1.99.12); GTP cyclohydrolase II (EC 3.5.4.25). Genes: ribBA (SAMN04488700_1497, A0A1X7N6W7)
  D-ribulose 5-phosphate = (2S)-2-hydroxy-3-oxobutyl phosphate + formate + H(+) [RHEA:18457]
  GTP + 4 H2O = 2,5-diamino-6-hydroxy-4-(5-phosphoribosylamino)-pyrimidine + formate + 2 phosphate + 3 H(+) [RHEA:23704]

Sub-pathway: 5-amino-6-(D-ribitylamino)uracil from GTP
Step 2 of 4: diaminohydroxyphosphoribosylaminopyrimidine deaminase (EC 3.5.4.26); 5-amino-6-(5-phosphoribosylamino)uracil reductase (EC 1.1.1.193); 2,5-diamino-6-(ribosylamino)-4(3H)-pyrimidinone 5'-phosphate reductase (EC 1.1.1.302). Genes: SAMN04488700_1495 (A0A1X7N969)
  2,5-diamino-6-hydroxy-4-(5-phosphoribosylamino)-pyrimidine + H2O + H(+) = 5-amino-6-(5-phospho-D-ribosylamino)uracil + NH4(+) [RHEA:21868]
  5-amino-6-(5-phospho-D-ribitylamino)uracil + NADP(+) = 5-amino-6-(5-phospho-D-ribosylamino)uracil + NADPH + H(+) [RHEA:17845]
  2,5-diamino-6-(1-D-ribitylamino)pyrimidin-4(3H)-one 5'-phosphate + NAD(+) = 2,5-diamino-6-(1-D-ribosylamino)pyrimidin-4(3H)-one 5'-phosphate + NADH + H(+) [RHEA:27274]
  2,5-diamino-6-(1-D-ribitylamino)pyrimidin-4(3H)-one 5'-phosphate + NADP(+) = 2,5-diamino-6-(1-D-ribosylamino)pyrimidin-4(3H)-one 5'-phosphate + NADPH + H(+) [RHEA:27278]

Sub-pathway: riboflavin from 2-hydroxy-3-oxobutyl phosphate and 5-amino-6-(D-ribitylamino)uracil
Step 1 of 2: 6,7-dimethyl-8-ribityllumazine synthase (EC 2.5.1.78). Genes: ribH (SAMN04488700_1498, A0A1X7N8S7)
  (2S)-2-hydroxy-3-oxobutyl phosphate + 5-amino-6-(D-ribitylamino)uracil = 6,7-dimethyl-8-(1-D-ribityl)lumazine + phosphate + 2 H2O + H(+) [RHEA:26152]
